L-tyrosine biosynthesis in Pantoea rodasii

Class: Amino-acid biosynthesis. Proteins placed by automatic annotation (unreviewed entries).

Sub-pathway: (4-hydroxyphenyl)pyruvate from prephenate (NAD(+) route)
Step 1 of 1: prephenate dehydrogenase (EC 1.3.1.12); chorismate mutase (EC 5.4.99.5). Genes: tyrA (PRCB_21785, A0A2M9W8K0)
  prephenate + NAD(+) = 3-(4-hydroxyphenyl)pyruvate + CO2 + NADH [RHEA:13869]
  chorismate = prephenate [RHEA:13897]
